# Tyrosine metabolism - Paenarthrobacter sp. GOM3
KEGG pathway pago00350
Organism: Paenarthrobacter sp. GOM3 (Prokaryotes > Bacteria > Actinomycetota > Paenarthrobacter)
Derived from the reference map by orthology, which does not show that the pathway is active here.
Class: Metabolism > Amino acid metabolism

[Homoprotocatechuate degradation, homoprotocatechuate => 2-oxohept-3-enedioate (module M00533, partly present)]
Step 1: 3,4-Dihydroxyphenylacetate <=> 2-Hydroxy-5-carboxymethylmuconate semialdehyde. Reaction R03303. No gene is listed for this step.
Step 2: 2-Hydroxy-5-carboxymethylmuconate semialdehyde <=> 5-Carboxymethyl-2-hydroxymuconate. 2-Hydroxy-5-carboxymethylmuconate semialdehyde + NAD+ + H2O <=> 5-Carboxymethyl-2-hydroxymuconate + NADH + H+ (R04418, EC 1.2.1.60). Catalysed by 5-carboxymethyl-2-hydroxymuconic-semialdehyde dehydrogenase: hpaE (IRJ34_19435).
Step 3: 5-Carboxymethyl-2-hydroxymuconate => 5-Carboxy-2-oxohept-3-enedioate. Reaction R04379. No gene is listed for this step.
Step 4: 5-Carboxy-2-oxohept-3-enedioate => 2-Hydroxyhepta-2,4-dienedioate. 5-Carboxy-2-oxohept-3-enedioate <=> 2-Hydroxyhepta-2,4-dienedioate + CO2 (R04380, EC 4.1.1.68). Catalysed by 5-oxopent-3-ene-1,2,5-tricarboxylate decarboxylase / 2-hydroxyhepta-2,4-diene-1,7-dioate isomerase: IRJ34_19445.
Step 5: 2-Hydroxyhepta-2,4-dienedioate <=> 2-Oxohept-3-enedioate. 2-Oxohept-3-enedioate <=> 2-Hydroxyhepta-2,4-dienedioate (R04134, EC 5.3.3.-). Catalysed by 5-oxopent-3-ene-1,2,5-tricarboxylate decarboxylase / 2-hydroxyhepta-2,4-diene-1,7-dioate isomerase: IRJ34_19445.

[Further reactions]
L-Tyrosine <=> 3-(4-Hydroxyphenyl)pyruvate. L-Tyrosine + 2-Oxoglutarate <=> 3-(4-Hydroxyphenyl)pyruvate + L-Glutamate (R00734, EC 2.6.1.1, 2.6.1.9). Catalysed by aspartate aminotransferase: IRJ34_07825, IRJ34_14880; histidinol-phosphate aminotransferase: IRJ34_08030, IRJ34_19365.
Tyramine => 4-Hydroxyphenylacetaldehyde. Tyramine + H2O + Oxygen <=> 4-Hydroxyphenylacetaldehyde + Ammonia + Hydrogen peroxide (R02382, EC 1.4.3.21). Catalysed by primary-amine oxidase: IRJ34_17935.
2,5-Dihydroxybenzoate => Maleylpyruvate. 2,5-Dihydroxybenzoate + Oxygen <=> Maleylpyruvate (R02656, EC 1.13.11.4). Catalysed by gentisate 1,2-dioxygenase: IRJ34_01520.
Maleylpyruvate <=> 3-Fumarylpyruvate (R03868, EC 5.2.1.4). Catalysed by maleylpyruvate isomerase: IRJ34_01510, IRJ34_08215, IRJ34_09855.
3-Fumarylpyruvate => Pyruvate + Fumarate. 3-Fumarylpyruvate + H2O <=> Fumarate + Pyruvate (R01085, EC 3.7.1.5). Catalysed by acylpyruvate hydrolase: IRJ34_01515, IRJ34_19955.
2-Hydroxyhepta-2,4-dienedioate => 2,4-Dihydroxyhept-2-enedioate. 2-Hydroxyhepta-2,4-dienedioate + H2O <=> 2,4-Dihydroxyhept-2-enedioate (R06897, EC 4.2.1.-). Catalysed by 2-oxo-hept-3-ene-1,7-dioate hydratase: hpaH (IRJ34_19425).
2,4-Dihydroxyhept-2-enedioate => Succinate semialdehyde. Succinate semialdehyde + Pyruvate <=> 2,4-Dihydroxyhept-2-enedioate (R01647, EC 4.1.2.52). Catalysed by 4-hydroxy-2-oxoheptanedioate aldolase: IRJ34_19420.
Succinate semialdehyde => Succinate. Succinate semialdehyde + NAD+ + H2O <=> Succinate + NADH + H+ (R00713, EC 1.2.1.16). Catalysed by succinate-semialdehyde dehydrogenase / glutarate-semialdehyde dehydrogenase: IRJ34_06425, IRJ34_19415.
Succinate semialdehyde => Succinate. Succinate semialdehyde + NADP+ + H2O <=> Succinate + NADPH + H+ (R00714, EC 1.2.1.16, 1.2.1.79). Catalysed by succinate-semialdehyde dehydrogenase / glutarate-semialdehyde dehydrogenase: IRJ34_06425, IRJ34_19415.
2-Oxohept-3-enedioate => 2,4-Dihydroxyhept-2-enedioate. 2-Oxohept-3-enedioate + H2O <=> 2,4-Dihydroxyhept-2-enedioate (R04132, EC 4.2.1.-). Catalysed by 2-oxo-hept-3-ene-1,7-dioate hydratase: hpaH.
Dopamine => 3,4-Dihydroxyphenylacetaldehyde. Dopamine + H2O + Oxygen <=> 3,4-Dihydroxyphenylacetaldehyde + Ammonia + Hydrogen peroxide (R04300, EC 1.4.3.21). Catalysed by primary-amine oxidase: IRJ34_17935.
3,4-Dihydroxyphenylethyleneglycol <=> 3,4-Dihydroxymandelaldehyde. 3,4-Dihydroxyphenylethyleneglycol + NAD+ <=> 3,4-Dihydroxymandelaldehyde + NADH + H+ (R04880, EC 1.1.1.1). Catalysed by alcohol dehydrogenase, propanol-preferring: IRJ34_09930, adhP (IRJ34_15360).
